One subsystem of Gut microbiome atlas model msp_0933, a genome-scale metabolic model of unclassified Blautia (metagenomic species pangenome msp_0933): 46 reactions.
The model file names no subsystems; reactions are grouped by the subsystem or pathway that their identifiers have in BiGG, VMH, KEGG or MetaCyc, so a group may be only a fragment of its pathway.

- H2O + CMP <-> ribose-5-phosphate + Cytosine in the cytosol. Cytidine-5'-monophosphate phosphoribo(deoxyribo)hydrolase (EC 3.2.2.10), no gene assigned.
- H2O + Cytidine <-> D-Ribose + Cytosine in the cytosol. Cytidine ribohydrolase (EC 3.2.2.8), no gene assigned.
- H2O + CMP -> Phosphate + H+ + Cytidine in the cytosol. Cytidine-5'-monophosphate phosphohydrolase (EC 3.1.3.5, 3.1.3.5), no gene assigned.
- ATP + Cytidine -> ADP + CMP in the cytosol. ATP:cytidine 5'-phosphotransferase (EC 2.7.1.48), no gene assigned.
- UTP + Cytidine -> UDP + CMP in the cytosol. UTP:cytidine 5'-phosphotransferase (EC 2.7.1.48), no gene assigned.
- GTP + Cytidine -> GDP + CMP in the cytosol. GTP:cytidine 5'-phosphotransferase (EC 2.7.1.48), no gene assigned.
- ITP + Cytidine -> CMP + IDP in the cytosol. ITP:cytidine 5'-phosphotransferase (EC 2.7.1.48), no gene assigned.
- H2O + H+ + Cytidine -> NH3 + Uridine in the cytosol. Cytidine aminohydrolase (EC 3.5.4.5), no gene assigned.
- ATP + Uridine -> ADP + UMP in the cytosol. ATP:uridine 5'-phosphotransferase (EC 2.7.1.48), no gene assigned.
- ATP + UMP <-> ADP + UDP in the cytosol. ATP:nucleoside-phosphate phosphotransferase (EC 2.7.4.4, 2.7.4.14, 2.7.4.22, 2.7.4.-), no gene assigned.
- H2O + UMP -> Phosphate + H+ + Uridine in the cytosol. Uridine 5'-monophosphate phosphohydrolase (EC 3.1.3.5, 3.1.3.5), no gene assigned.
- UTP + Uridine -> UDP + UMP in the cytosol. UTP:uridine 5'-phosphotransferase (EC 2.7.1.48), no gene assigned.
- H+ + Orotidylic acid <-> CO2 + UMP in the cytosol. Orotidine-5'-phosphate carboxy-lyase (EC 4.1.1.23), no gene assigned.
- GTP + Uridine -> GDP + UMP in the cytosol. GTP:uridine 5'-phosphotransferase (EC 2.7.1.48), no gene assigned.
- ITP + Uridine -> IDP + UMP in the cytosol. ITP:uridine 5'-phosphotransferase (EC 2.7.1.48), no gene assigned.
- Phosphate + H+ + Uridine <-> Uracil + Ribose 1-phosphate in the cytosol. Uridine:orthophosphate ribosyltransferase (EC 2.4.2.2, 2.4.2.3), no gene assigned.
- Uracil + PRPP -> PPi + UMP in the cytosol. UMP:pyrophosphate phosphoribosyltransferase (EC 2.4.2.9), no gene assigned.
- Phosphate + H+ + Deoxyuridine <-> Uracil + deoxyribose-1-phosphate in the cytosol. deoxyuridine:orthophosphate 2-deoxy-D-ribosyltransferase (EC 2.4.2.1, 2.4.2.4, 2.4.2.23, 2.4.2.2), no gene assigned.
- dGTP + Uridine -> UMP + dGDP in the cytosol. dGTP:uridine 5'-phosphotransferase (EC 2.7.1.48), no gene assigned.
- Uridine + dUTP -> UMP + dUDP in the cytosol. dUTP:uridine 5'-phosphotransferase (EC 2.7.1.48), no gene assigned.
- ATP + dUMP <-> ADP + dUDP in the cytosol. ATP:dTMP phosphotransferase (EC 2.7.4.4, 2.7.4.9), no gene assigned.
- dGTP + Cytidine -> CMP + dGDP in the cytosol. dGTP:cytidine 5'-phosphotransferase (EC 2.7.1.48), no gene assigned.
- dUTP + Cytidine -> CMP + dUDP in the cytosol. dUTP:cytidine 5'-phosphotransferase (EC 2.7.1.48), no gene assigned.
- ATP + CMP <-> ADP + CDP in the cytosol. ATP:CMP phosphotransferase (EC 2.7.4.14), no gene assigned.
- H2O + 2 ATP + L-Glutamine + H2CO3 -> 2 ADP + Phosphate + L-Glutamate + H+ + Carbamoylphosphate in the cytosol. Carbon-dioxide:L-glutamine amido-ligase (ADP-forming, (EC 6.3.5.5), no gene assigned.
- L-Aspartate + Carbamoylphosphate -> Phosphate + 2 H+ + N-Carbamoyl-L-aspartate in the cytosol. Carbamoyl-phosphate:L-aspartate carbamoyltransferase (EC 2.1.3.2), no gene assigned.
- H2O + S-Dihydroorotate <-> H+ + N-Carbamoyl-L-aspartate in the cytosol. (S)-Dihydroorotate amidohydrolase (EC 3.5.2.3), no gene assigned.
- H2O + UppppU -> UTP + UMP in the cytosol. P1,P4-Bis(5'-nucleosyl)-tetraphosphate nucleotidohydrolase (EC 3.6.1.17), no gene assigned.
- ATP + NH3 + UTP <-> ADP + Phosphate + CTP + 2 H+ in the cytosol. UTP:ammonia ligase(ADP-forming) (EC 6.3.4.2), no gene assigned.
- H2O + ATP + L-Glutamine + UTP -> ADP + Phosphate + L-Glutamate + CTP + 2 H+ in the cytosol. UTP:ammonia ligase(ADP-forming) (EC 6.3.4.2), no gene assigned.
- UTP + trdrd -> H2O + dUTP + trdox in the cytosol. Ribonucleotide reductase: UTP (EC 1.17.4.2), no gene assigned.
- H2O + dUTP -> PPi + dUMP in the cytosol. dUTP nucleotidohydrolase (EC 3.6.1.19, 3.6.1.23), no gene assigned.
- H2O + dUMP -> Phosphate + H+ + Deoxyuridine in the cytosol. 5'-nucleotidase (dUMP) (EC 3.1.3.5, 3.1.3.5), no gene assigned.
- ATP + Deoxyuridine -> ADP + dUMP in the cytosol. ATP:deoxyuridine 5'-phosphotransferase (EC 2.7.1.21), no gene assigned.
- NADH + H+ + Orotate -> NAD + S-Dihydroorotate in the cytosol. (S)-Dihydroorotate:(acceptor) oxidoreductase (EC 1.3.1.14, 1.3.99.11, 1.3.3.2), no gene assigned.
- PRPP + Orotate -> PPi + Orotidylic acid in the cytosol. Orotidine-5'-phosphate:pyrophosphate phosphoribosyltransferase (EC 2.4.2.10), no gene assigned.
- ATP + dTMP <-> ADP + dTDP in the cytosol. ATP:dTMP phosphotransferase (EC 2.7.4.12, 2.7.4.9), no gene assigned.
- H2O + Hydrouracil -> H+ + 3-Ureidopropanoate in the cytosol. 5,6-Dihydrouracil amidohydrolase (EC 3.5.2.2), no gene assigned.
- H2O + H+ + Deoxycytidine -> NH3 + Deoxyuridine in the cytosol. Deoxycytidine aminohydrolase (EC 3.5.4.14, 3.5.4.5), no gene assigned.
- H2O + Dihydrothymine -> H+ + 3-Ureidoisobutyrate in the cytosol. 5,6-Dihydrothymine amidohydrolase (EC 3.5.2.2), no gene assigned.
- H2O + 2',3'-Cyclic UMP -> 3'-UMP in the cytosol. 2',3'-Cyclic UMP 3'-nucleotidohydrolase (EC 3.1.4.16), no gene assigned.
- H2O + 3'-UMP -> Phosphate + H+ + Uridine in the cytosol. Uridine 3'-monophosphate phosphohydrolase (EC 3.1.3.6), no gene assigned.
- H2O + 2',3'-Cyclic CMP -> 3'-CMP in the cytosol. 2',3'-Cyclic CMP 3'-nucleotidohydrolase (EC 3.1.4.16), no gene assigned.
- H2O + 3'-CMP -> Phosphate + H+ + Cytidine in the cytosol. Cytidine 3'-phosphate phosphohydrolase (EC 3.1.3.6), no gene assigned.
- NADP + trdrd -> NADPH + H+ + trdox in the cytosol. TRDR (EC 1.6.4.5, 1.8.1.9), no gene assigned.
- UDP + trdrd -> H2O + dUDP + trdox in the cytosol. 2'-Deoxyuridine 5'-diphosphate:oxidized-thioredoxin (EC 1.17.4.1), no gene assigned.

Subsystem: Pyrimidine metabolism